IMP biosynthesis via de novo pathway in Aspergillus fumigatiaffinis

Class: Purine metabolism. Proteins placed by automatic annotation (unreviewed entries).

Sub-pathway: 5-amino-1-(5-phospho-D-ribosyl)imidazole from N(2)-formyl-N(1)-(5-phospho-D-ribosyl)glycinamide
Step 1 of 2: phosphoribosylformylglycinamidine synthase (EC 6.3.5.3). Genes: CNMCM6805_000296 (A0A8H4GMW5)
  N(2)-formyl-N(1)-(5-phospho-beta-D-ribosyl)glycinamide + L-glutamine + ATP + H2O = 2-formamido-N(1)-(5-O-phospho-beta-D-ribosyl)acetamidine + L-glutamate + ADP + phosphate + H(+) [RHEA:17129]
Step 2 of 2: phosphoribosylformylglycinamidine cyclo-ligase (EC 6.3.3.1); phosphoribosylamine--glycine ligase (EC 6.3.4.13). Genes: CNMCM6805_006657 (A0A8H4H9F5)
  2-formamido-N(1)-(5-O-phospho-beta-D-ribosyl)acetamidine + ATP = 5-amino-1-(5-phospho-beta-D-ribosyl)imidazole + ADP + phosphate + H(+) [RHEA:23032]
  5-phospho-beta-D-ribosylamine + glycine + ATP = N(1)-(5-phospho-beta-D-ribosyl)glycinamide + ADP + phosphate + H(+) [RHEA:17453]

Sub-pathway: 5-amino-1-(5-phospho-D-ribosyl)imidazole-4-carboxylate from 5-amino-1-(5-phospho-D-ribosyl)imidazole (carboxylase route)
Step 1 of 1: phosphoribosylaminoimidazole carboxylase (EC 4.1.1.21). Genes: CNMCM6805_004886 (A0A8H4GLE6)
  5-amino-1-(5-phospho-D-ribosyl)imidazole-4-carboxylate + H(+) = 5-amino-1-(5-phospho-beta-D-ribosyl)imidazole + CO2 [RHEA:10792]

Sub-pathway: 5-amino-1-(5-phospho-D-ribosyl)imidazole-4-carboxamide from 5-amino-1-(5-phospho-D-ribosyl)imidazole-4-carboxylate
Step 2 of 2: adenylosuccinate lyase (EC 4.3.2.2). Genes: CNMCM6805_003802 (A0A8H4GRA7)
  N(6)-(1,2-dicarboxyethyl)-AMP = fumarate + AMP [RHEA:16853]
  (2S)-2-[5-amino-1-(5-phospho-beta-D-ribosyl)imidazole-4-carboxamido]succinate = 5-amino-1-(5-phospho-beta-D-ribosyl)imidazole-4-carboxamide + fumarate [RHEA:23920]

Sub-pathway: IMP from 5-formamido-1-(5-phospho-D-ribosyl)imidazole-4-carboxamide
Step 1 of 1: IMP cyclohydrolase (EC 3.5.4.10); phosphoribosylaminoimidazolecarboxamide formyltransferase (EC 2.1.2.3). Genes: CNMCM6805_007095 (A0A8H4M9Y9)
  IMP + H2O = 5-formamido-1-(5-phospho-D-ribosyl)imidazole-4-carboxamide [RHEA:18445]
  (6R)-10-formyltetrahydrofolate + 5-amino-1-(5-phospho-beta-D-ribosyl)imidazole-4-carboxamide = 5-formamido-1-(5-phospho-D-ribosyl)imidazole-4-carboxamide + (6S)-5,6,7,8-tetrahydrofolate [RHEA:22192]

Sub-pathway: N(1)-(5-phospho-D-ribosyl)glycinamide from 5-phospho-alpha-D-ribose 1-diphosphate
Step 1 of 2: amidophosphoribosyltransferase (EC 2.4.2.14). Genes: CNMCM6805_003582 (A0A8H4MD61)
  5-phospho-beta-D-ribosylamine + L-glutamate + diphosphate = 5-phospho-alpha-D-ribose 1-diphosphate + L-glutamine + H2O [RHEA:14905]

Not placed at a step:
Other members. Genes: CNMCM6805_007032 (A0A8H4GKE0)
